Organism: Kinneretia aquatilis. Proteins placed by automatic annotation (unreviewed entries).

Sub-pathway: (R)-pantoate from 3-methyl-2-oxobutanoate
Step 1 of 2: 3-methyl-2-oxobutanoate hydroxymethyltransferase (EC 2.1.2.11). Genes: panB (C1O66_16920, A0A2N8L268)
  (6R)-5,10-methylene-5,6,7,8-tetrahydrofolate + 3-methyl-2-oxobutanoate + H2O = 2-dehydropantoate + (6S)-5,6,7,8-tetrahydrofolate [RHEA:11824]
Step 2 of 2: 2-dehydropantoate 2-reductase (EC 1.1.1.169). Genes: C1O66_07760 (A0A2N8KVK2), C1O66_13390 (A0A2N8KY65)
  (R)-pantoate + NADP(+) = 2-dehydropantoate + NADPH + H(+) [RHEA:16233]

Sub-pathway: (R)-pantothenate from (R)-pantoate and beta-alanine
Step 1 of 1: pantoate--beta-alanine ligase (AMP-forming) (EC 6.3.2.1). Genes: panC (C1O66_16925, A0A2N8L052)
  (R)-pantoate + beta-alanine + ATP = (R)-pantothenate + AMP + diphosphate + H(+) [RHEA:10912]

Pathway: (R)-pantothenate biosynthesis (cofactor biosynthesis) in Kinneretia aquatilis.
